Organism: Digitaria exilis
Source: MapMan bin assignment (PLAZA 5.0)

Genes assigned to this bin (15):
Dexi1B01G0028540, Dexi3A01G0005850, Dexi3A01G0033480, Dexi3B01G0005870, Dexi3B01G0034940, Dexi5A01G0029160, Dexi5B01G0029370, Dexi6A01G0005860, Dexi6A01G0009390, Dexi6B01G0005460, Dexi6B01G0008130, Dexi7A01G0020080, Dexi7B01G0020800, Dexi9A01G0032260, Dexi9B01G0030990

MapMan bin: Lipid metabolism > glycerolipid biosynthesis > phosphatidate > diacylglycerol kinase
Identifier: 5.2.1.4
Parent bin: Lipid metabolism > glycerolipid biosynthesis > phosphatidate
